Pathway: Biotin metabolism - Fermentimonas caenicola
KEGG pathway pbt00780
Organism: Fermentimonas caenicola (Prokaryotes > Bacteria > Bacteroidota > Fermentimonas)
Projected from a reference pathway through KEGG orthologs, so not all of it need apply to this organism.
Only part of this genome's gene assignments is listed here.
Class: Metabolism > Metabolism of cofactors and vitamins

Reactions
Malonyl-[acp] methyl ester => 3-Ketoglutaryl-[acp] methyl ester. Malonyl-[acp] methyl ester + Malonyl-[acyl-carrier protein] <=> 3-Ketoglutaryl-[acp] methyl ester + CO2 + Acyl-carrier protein (R10115, EC 2.3.1.179). Catalysed by 3-oxoacyl-[acyl-carrier-protein] synthase II: fabF (ING2E5B_2098).
Glutaryl-[acp] methyl ester => 3-Ketopimeloyl-[acp] methyl ester. Glutaryl-[acp] methyl ester + Malonyl-[acyl-carrier protein] <=> 3-Ketopimeloyl-[acp] methyl ester + CO2 + Acyl-carrier protein (R10119, EC 2.3.1.179). Catalysed by 3-oxoacyl-[acyl-carrier-protein] synthase II: fabF.
Pimeloyl-[acyl-carrier protein] => 8-Amino-7-oxononanoate. Pimeloyl-[acyl-carrier protein] + L-Alanine <=> 8-Amino-7-oxononanoate + Acyl-carrier protein + CO2 (R10124, EC 2.3.1.47). Catalysed by 8-amino-7-oxononanoate synthase: ING2E5B_2352.
Pimeloyl-CoA => 8-Amino-7-oxononanoate. Pimeloyl-CoA + L-Alanine <=> 8-Amino-7-oxononanoate + CoA + CO2 (R03210, EC 2.3.1.47). Catalysed by 8-amino-7-oxononanoate synthase: ING2E5B_2352.
